AGORA2 Clostridium cellobioparum DSM 1351: Nucleotide salvage pathway
Organism: Clostridium cellobioparum DSM 1351
4 reactions and 4 genes.

- Adenine + 5-Phospho-alpha-D-ribose 1-diphosphate → AMP + Diphosphate in the cytosol. Adenine Phosphoribosyltransferase (EC 2.4.2.7, 2.4.2.8), encoded by g.240320.CDS.13.
- Guanine + 5-Phospho-alpha-D-ribose 1-diphosphate → GMP + Diphosphate in the cytosol. Guanine Phosphoribosyltransferase (EC 2.4.2.22, 2.4.2.7, 2.4.2.8), encoded by g.240320.CDS.3119.
- Hypoxanthine + 5-Phospho-alpha-D-ribose 1-diphosphate → IMP + Diphosphate in the cytosol. Hypoxanthine Phosphoribosyltransferase (Hypoxanthine) (EC 2.4.2.8), encoded by g.240320.CDS.3119.
- 5-Phospho-alpha-D-ribose 1-diphosphate + uracil → Diphosphate + UMP in the cytosol. uracil phosphoribosyltransferase (EC 2.4.2.9), encoded by (g.240320.CDS.4084 or g.240320.CDS.4856) and g.240320.CDS.4856.

Genes: g.240320.CDS.13, g.240320.CDS.3119, g.240320.CDS.4084, g.240320.CDS.4856